CTP biosynthesis via de novo pathway in Corallococcus macrosporus DSM 14697

Class: Pyrimidine metabolism. Proteins placed by automatic annotation (unreviewed entries).

Sub-pathway: UDP from UMP (UMPK route)
Step 1 of 1: UMP kinase (EC 2.7.4.22). Genes: pyrH (MYMAC_005202, A0A250K2H6)
  UMP + ATP = UDP + ADP [RHEA:24400]

Sub-pathway: CTP from UDP
Step 2 of 2: CTP synthase (glutamine hydrolyzing) (EC 6.3.4.2). Genes: pyrG (MYMAC_001127, A0A250JPX8)
  UTP + L-glutamine + ATP + H2O = CTP + L-glutamate + ADP + phosphate + 2 H(+) [RHEA:26426]
  L-glutamine + H2O = L-glutamate + NH4(+) [RHEA:15889]
  UTP + NH4(+) + ATP = CTP + ADP + phosphate + 2 H(+) [RHEA:16597]
